# Proteasome - Misgurnus anguillicaudatus (oriental weatherfish)
KEGG pathway manu03050
Organism: Misgurnus anguillicaudatus (oriental weatherfish) (Eukaryotes > Animals > Fishes > Cypriniformes)
Genes are placed on KEGG's reference pathway by orthology. The organism may not use every step.
Class: Genetic Information Processing > Folding, sorting and degradation

[Genes]
psma1 (129434022): 20S proteasome subunit alpha 6 [K02725; EC 3.4.25.1]
psma2b (129412694): 20S proteasome subunit alpha 2 [K02726; EC 3.4.25.1]
psma2a (129448590): 20S proteasome subunit alpha 2 [K02726; EC 3.4.25.1]
psma3 (129417179): 20S proteasome subunit alpha 7 [K02727; EC 3.4.25.1]
psma4 (129433443): 20S proteasome subunit alpha 3 [K02728; EC 3.4.25.1]
psma5 (129427401): 20S proteasome subunit alpha 5 [K02729; EC 3.4.25.1]
psma6a (129418176): 20S proteasome subunit alpha 1 [K02730; EC 3.4.25.1]
psma6b (129429535): 20S proteasome subunit alpha 1 [K02730; EC 3.4.25.1]
129437222: 20S proteasome subunit alpha 1 [K02730; EC 3.4.25.1]
141361483: 20S proteasome subunit alpha 1 [K02730; EC 3.4.25.1]
psma8 (129429467): 20S proteasome subunit alpha 4 [K02731; EC 3.4.25.1]
psmb1 (129415398): 20S proteasome subunit beta 6 [K02732; EC 3.4.25.1]
psmb2 (129454467): 20S proteasome subunit beta 4 [K02734; EC 3.4.25.1]
psmb3 (129450404): 20S proteasome subunit beta 3 [K02735; EC 3.4.25.1]
psmb4 (129455382): 20S proteasome subunit beta 7 [K02736; EC 3.4.25.1]
psmb5 (129442816): 20S proteasome subunit beta 5 [K02737; EC 3.4.25.1]
psmb6 (129430658): 20S proteasome subunit beta 1 [K02738; EC 3.4.25.1]
psmb12 (129455658): 20S proteasome subunit beta 1 [K02738; EC 3.4.25.1]
psmb7 (129424233): 20S proteasome subunit beta 2 [K02739; EC 3.4.25.1]
psmb13a (129455656): 20S proteasome subunit beta 2 [K02739; EC 3.4.25.1]
psmb10 (129455858): 20S proteasome subunit beta 2 [K02739; EC 3.4.25.1]
psmb8a (129455657): 20S proteasome subunit beta 8 [K02740; EC 3.4.25.1]
psmb9a (129456004): 20S proteasome subunit beta 9 [K02741; EC 3.4.25.1]
129438739: 26S proteasome non-ATPase regulatory subunit 2 [K03028]
psmd4b (129447761): 26S proteasome regulatory subunit N10 [K03029]
psmd4a (129455049): 26S proteasome regulatory subunit N10 [K03029]
psmd14 (129427904): 26S proteasome regulatory subunit N11 [K03030]
psmd8 (129419868): 26S proteasome regulatory subunit N12 [K03031]
psmd1 (129453340): 26S proteasome regulatory subunit N2 [K03032]
psmd3 (129455389): 26S proteasome regulatory subunit N3 [K03033]
psmd12 (129426249): 26S proteasome regulatory subunit N5 [K03035]
psmd11b (129420830): 26S proteasome regulatory subunit N6 [K03036]
psmd11a (129434407): 26S proteasome regulatory subunit N6 [K03036]
psmd6 (129427680): 26S proteasome regulatory subunit N7 [K03037]
psmd7 (129450540): 26S proteasome regulatory subunit N8 [K03038]
psmd13 (129433637): 26S proteasome regulatory subunit N9 [K03039]
psmc2 (129432836): 26S proteasome regulatory subunit T1 [K03061]
psmc1a (129417330): 26S proteasome regulatory subunit T2 [K03062]
psmc1b (129429838): 26S proteasome regulatory subunit T2 [K03062]
psmc4 (129448538): 26S proteasome regulatory subunit T3 [K03063]
psmc6 (141350386): 26S proteasome regulatory subunit T4 [K03064]
psmc3 (129445248): 26S proteasome regulatory subunit T5 [K03065]
psmc5 (129421102): 26S proteasome regulatory subunit T6 [K03066]
ifng1 (129432285): interferon gamma [K04687]
adrm1 (129430414): 26S proteasome regulatory subunit N13 [K06691]
psmd9 (129436413): 26S proteasome regulatory subunit N4 [K06693]
psme1 (129425604): proteasome activator subunit 1 (PA28 alpha) [K06696]
psme2 (129421130): proteasome activator subunit 2 (PA28 beta) [K06697]
psme3 (129421444): proteasome activator subunit 3 (PA28 gamma) [K06698]
psme4a (129416114): proteasome activator subunit 4 [K06699]
psme4b (129420399): proteasome activator subunit 4 [K06699]
psmf1 (129451031): proteasome inhibitor subunit 1 (PI31) [K06700]
sem1 (129455930): 26 proteasome complex subunit DSS1 [K10881]
psmb11b (129431388): 20S proteasome subunit beta 11 [K11598; EC 3.4.25.1]
psmb11a (129442815): 20S proteasome subunit beta 11 [K11598; EC 3.4.25.1]
pomp (129423802): proteasome maturation protein [K11599]
